Alanine, aspartate and glutamate metabolism - Saccharolobus sp. A20
KEGG pathway sula00250
Organism: Saccharolobus sp. A20 (Prokaryotes > Archaea > Thermoproteota > Saccharolobus)
The steps and any description are KEGG's general ones. This genome's genes are matched to them by orthology.
Class: Metabolism > Amino acid metabolism

Reactions:
* 4-Aminobutanoate <=> Succinate semialdehyde. 4-Aminobutanoate + 2-Oxoglutarate <=> Succinate semialdehyde + L-Glutamate (R01648, EC 2.6.1.19). Catalysed by 4-aminobutyrate aminotransferase: BFU36_06015.
* L-Glutamate <=> Ammonia + 2-Oxoglutarate. L-Glutamate + NAD+ + H2O <=> 2-Oxoglutarate + Ammonia + NADH + H+ (R00243, EC 1.4.1.3). Catalysed by glutamate dehydrogenase (NAD(P)+): BFU36_08195.
* L-Glutamate <=> Ammonia + 2-Oxoglutarate. L-Glutamate + NADP+ + H2O <=> 2-Oxoglutarate + Ammonia + NADPH + H+ (R00248, EC 1.4.1.3). Catalysed by glutamate dehydrogenase (NAD(P)+): BFU36_08195.
* L-Glutamate => L-Glutamine. ATP + L-Glutamate + Ammonia <=> ADP + Orthophosphate + L-Glutamine (R00253, EC 6.3.1.2). Catalysed by glutamine synthetase: BFU36_04000, BFU36_09525.
* L-Glutamine => Ammonia + L-Glutamate. L-Glutamine + H2O <=> L-Glutamate + Ammonia (R00256, EC 3.5.1.2, 6.3.5.5). Catalysed by carbamoyl-phosphate synthase large subunit: BFU36_02825; carbamoyl-phosphate synthase small subunit: BFU36_02830; phosphoribosylformylglycinamidine synthase subunit PurQ / glutaminase: BFU36_02880.
* L-Glutamine => Carbamoyl phosphate. 2 ATP + L-Glutamine + HCO3- + H2O <=> 2 ADP + Orthophosphate + L-Glutamate + Carbamoyl phosphate (R00575, EC 6.3.5.5). Catalysed by carbamoyl-phosphate synthase large subunit: BFU36_02825; carbamoyl-phosphate synthase small subunit: BFU36_02830.
* L-Glutamine => D-Glucosamine 6-phosphate. L-Glutamine + D-Fructose 6-phosphate <=> L-Glutamate + D-Glucosamine 6-phosphate (R00768, EC 2.6.1.16). Catalysed by glutamine---fructose-6-phosphate transaminase (isomerizing): BFU36_03935, BFU36_08990.
* L-Glutamine => 5-Phosphoribosylamine. 5-Phosphoribosylamine + Diphosphate + L-Glutamate <=> L-Glutamine + 5-Phospho-alpha-D-ribose 1-diphosphate + H2O (R01072, EC 2.4.2.14). Catalysed by amidophosphoribosyltransferase: BFU36_02865, BFU36_02870.
* (S)-1-Pyrroline-5-carboxylate <=> L-Glutamate. (S)-1-Pyrroline-5-carboxylate + NAD+ + 2 H2O <=> L-Glutamate + NADH + H+ (R00707, EC 1.2.1.88). Catalysed by 1-pyrroline-5-carboxylate dehydrogenase: BFU36_10905.
* (S)-1-Pyrroline-5-carboxylate <=> L-Glutamate. (S)-1-Pyrroline-5-carboxylate + NADP+ + 2 H2O <=> L-Glutamate + NADPH + H+ (R00708, EC 1.2.1.88). Catalysed by 1-pyrroline-5-carboxylate dehydrogenase: BFU36_10905.
* L-Aspartate <=> Oxaloacetate. L-Aspartate + 2-Oxoglutarate <=> Oxaloacetate + L-Glutamate (R00355, EC 2.6.1.1). Catalysed by aspartate aminotransferase: BFU36_01935.
* L-Aspartate => Oxaloacetate. L-Aspartate + H2O + Oxygen <=> Oxaloacetate + Ammonia + Hydrogen peroxide (R00357, EC 1.4.3.16). Catalysed by L-aspartate oxidase: BFU36_01440.
* L-Aspartate => N6-(1,2-Dicarboxyethyl)-AMP. GTP + IMP + L-Aspartate <=> GDP + Orthophosphate + N6-(1,2-Dicarboxyethyl)-AMP (R01135, EC 6.3.4.4). Catalysed by adenylosuccinate synthase: BFU36_04640.
* N6-(1,2-Dicarboxyethyl)-AMP => Fumarate. N6-(1,2-Dicarboxyethyl)-AMP <=> Fumarate + AMP (R01083, EC 4.3.2.2). Catalysed by adenylosuccinate lyase: BFU36_04625.
* L-Aspartate => N-Carbamoyl-L-aspartate. Carbamoyl phosphate + L-Aspartate <=> Orthophosphate + N-Carbamoyl-L-aspartate (R01397, EC 2.1.3.2). Catalysed by aspartate carbamoyltransferase regulatory subunit: BFU36_02955.
* L-Aspartate => N-(L-Arginino)succinate. ATP + L-Citrulline + L-Aspartate <=> AMP + Diphosphate + N-(L-Arginino)succinate (R01954, EC 6.3.4.5). Catalysed by argininosuccinate synthase: BFU36_02840.
